MapMan bin: Protein homeostasis > protein quality control > ribosome-associated chaperone activities > co-chaperone (ZRF)
Species: Brassica rapa
Database: MapMan bin assignment (PLAZA 5.0)
Identifier: 19.1.2.3
Parent bin: Protein homeostasis > protein quality control > ribosome-associated chaperone activities

Genes assigned to this bin (5):
BraA03t09614Z, BraA03t09616Z, BraA03t12869Z, BraA05t22583Z, BraA02t07122Z
